Threonine and Lysine Metabolism in Methylocapsa aurea KYG T
Subsystem of EMBL GEMs Methylocapsa aurea KYG T, a genome-scale metabolic model of Methylocapsa aurea KYG T. It holds 13 reactions and 14 genes.
The model file names no subsystems; reactions are grouped by the subsystem or pathway that their identifiers have in BiGG, VMH, KEGG or MetaCyc, so a group may be only a fragment of its pathway.

1. Aspartate kinase (ASPK), EC 2.7.2.4
   L-Aspartate + ATP <-> 4-Phospho-L-aspartate + ADP  (cytosol)
   Genes: WP_036262203.1

2. Aspartate-semialdehyde dehydrogenase (ASAD), EC 1.2.1.11
   L-Aspartate 4-semialdehyde + Nicotinamide adenine dinucleotide phosphate + Phosphate <-> 4-Phospho-L-aspartate + H+ + Nicotinamide adenine dinucleotide phosphate - reduced  (cytosol)
   Genes: WP_036263907.1

3. L-allo-threonine dehydrogenase (ATHRDHr), EC 1.1.1.381
   L-Allo-threonine + Nicotinamide adenine dinucleotide phosphate <-> L-2-Amino-3-oxobutanoate + H+ + Nicotinamide adenine dinucleotide phosphate - reduced  (cytosol)
   Genes: WP_051952460.1 or WP_084572706.1

4. Homoserine dehydrogenase (NADPH) (HSDy), EC 1.1.1.3
   L-Homoserine + Nicotinamide adenine dinucleotide phosphate <-> L-Aspartate 4-semialdehyde + H+ + Nicotinamide adenine dinucleotide phosphate - reduced  (cytosol)
   Genes: WP_036261267.1

5. Dihydrodipicolinate synthase (DHDPS)
   L-Aspartate 4-semialdehyde + Pyruvate -> 2,3-Dihydrodipicolinate + H+ + 2 H2O  (cytosol)
   Genes: WP_036257518.1

6. Dihydrodipicolinate reductase (NADPH) (DHDPRy), EC 1.3.1.26
   2,3-Dihydrodipicolinate + H+ + Nicotinamide adenine dinucleotide phosphate - reduced -> Nicotinamide adenine dinucleotide phosphate + 2,3,4,5-Tetrahydrodipicolinate  (cytosol)
   Genes: WP_036261428.1

7. Tetrahydrodipicolinate succinylase (THDPS), EC 2.3.1.117
   H2O + Succinyl-CoA + 2,3,4,5-Tetrahydrodipicolinate -> Coenzyme A + N-Succinyl-2-L-amino-6-oxoheptanedioate  (cytosol)
   Genes: WP_036261130.1

8. Succinyldiaminopimelate transaminase (SDPTA), EC 2.6.1.17
   2-Oxoglutarate + N-Succinyl-LL-2,6-diaminoheptanedioate <-> L-Glutamate + N-Succinyl-2-L-amino-6-oxoheptanedioate  (cytosol)
   Genes: WP_036257500.1

9. Homoserine kinase (HSK), EC 2.7.1.39
   ATP + L-Homoserine -> ADP + H+ + O-Phospho-L-homoserine  (cytosol)
   Genes: WP_036258419.1

10. Threonine synthase (THRS), EC 4.2.3.1
   H2O + O-Phospho-L-homoserine -> Phosphate + L-Threonine  (cytosol)
   Genes: WP_036258646.1

11. Succinyl-diaminopimelate desuccinylase (SDPDS), EC 3.5.1.18
   H2O + N-Succinyl-LL-2,6-diaminoheptanedioate -> LL-2,6-Diaminoheptanedioate + Succinate  (cytosol)
   Genes: WP_036257155.1

12. Diaminopimelate epimerase (DAPE), EC 5.1.1.7
   LL-2,6-Diaminoheptanedioate <-> Meso-2,6-Diaminoheptanedioate  (cytosol)
   Genes: WP_036258745.1

13. Diaminopimelate decarboxylase (DAPDC), EC 4.1.1.20
   Meso-2,6-Diaminoheptanedioate + H+ -> CO2 + L-Lysine  (cytosol)
   Genes: WP_036260943.1